Organism: Theobroma cacao
Source: CocoaCyc enzyme list, placed on PMN pathways by enzyme name (computationally predicted pathway/genome database)

Steps:
1. (2E,6E)-farnesyl diphosphate + H2O => (3S,6E)-nerolidol + diphosphate (EC 4.2.3.48)
   enzyme: (3S)-nerolidol synthase, encoded by Thecc.06G206900, Thecc.06G207000, Thecc.06G206600, Thecc.06G206800
2. H+ + (3S,6E)-nerolidol + NADPH + dioxygen => (3E)-4,8-dimethylnona-1,3,7-triene + but-1-en-3-one + NADP+ + 2 H2O (EC 1.14.13)
   enzyme: DMNT synthase, encoded by Thecc.01G218200
3. (2E,6E)-farnesyl diphosphate + H2O => (3R,6E)-nerolidol + diphosphate (EC 4.2.3.49)
   no enzyme is linked to this step in the database
4. H+ + (3R,6E)-nerolidol + NADPH + dioxygen => (3E)-4,8-dimethylnona-1,3,7-triene + but-1-en-3-one + NADP+ + 2 H2O (EC 1.14.13)
   no enzyme is linked to this step in the database

Genes (5): Thecc.06G206900, Thecc.06G207000, Thecc.06G206600, Thecc.06G206800, Thecc.01G218200

This is the pathway (3E)-4,8-dimethylnona-1,3,7-triene biosynthesis I

Identifier: PWY-5434
Synonyms: nerolidol biosynthesis; 4,8-dimethyl-1,3(E),7-nonatriene biosynthesis; DMNT biosynthesis
Pathway class: (3E)-4,8-dimethylnona-1,3,7-triene biosynthesis
Linked pathways: (2E,6E)-farnesyl diphosphate -> trans, trans-farnesyl diphosphate biosynthesis
Evidence in the reference record: experimental
References: PMID 12481088, 10805454, 16580034, 10482672, 11607499, 15796607

Summary (from the reference record of this pathway):
General Background The two acyclic homoterpenes (3E)-4,8-dimethylnona-1,3,7-triene (DMNT) and 4,8,12-trimethyl-1,3,7,11-tridecatetraene (TMTT) are widespread constituents of flower fragrances. These homoterpenes are released from the foliage of many plant species following herbivore damage. These compounds are part of the arsenal used in plant tritrophic 'indirect defense', which uses the volatile compounds to attract predators of the herbivores and help them locate their prey so that they do less damage to the host plants [PMID 10517823, 16723271]. It has been suggested that DMNT might be stored as a β-glucoside of its sesquiterpenoid precursor (3S,6E)-nerolidol and is cleaved by a β-glucosidase contained in the regurgitant of the feeding insect. DMNT would then be generated by an oxidative degradation as exemplified in this pathway. Synthesis of sesquiterpenes occurs in the cytosol, however, several studies have shown that the isoprene units of DMNT originate both from the cytosolic mevalonate pathway I and the plastidic methylerythritol phosphate pathway [PMID 15796607, 16580034]. About This Pathway The FPP isoprenoid precursor to this pathway is first acted on by a terpene synthase to form nerolidol. Two different enantiomers may be formed. Different plant species have been observed to contain one or both of these enantiomers (see refs in ) and plant enzymes that produce both the R-enantiomer [PMID 12481088] and the S-enantiomer [PMID 10805454, 10482672] have been experimentally identified. The next step in the pathway is an oxidative degradation. This was long hypothesized to occur through the activity of a cytochrome p450 monooxygenase, but experimental proof was lacking until an Arabidopsis p450 enzyme, CYP82G1, was discovered that can catalyze the formation of DMNT from (3S,6E)-nerolidol when expressed in yeast [PMID 21088219]. CYP82G1 is unlikely to perform this function in planta because Arabidopsis thaliana col does not appear to have a nerolidol synthase. However, several potential orthologs of this enzyme in DMNT-producing species may be good candidates to test for DMNT synthase activty. For example, poplar produces DMNT [PMID 14756770] and has a member of the CYP82 family of enzymes, CYP82L2 with 53% amino acid identity to CYP82G1[PMID 21088219]. Although CYP82G1 acted on the (3S,6E)-nerolidol and a number of other plant species, such as Phaseolus lunatus (lima bean), exclusively act on the S-enantiomer, a broad survey of plants revealed that there are examples of species where both enantiomers can be used. And a direct test revealed that the R-enantiomer can be taken up and used by maize to produce DMNT [PMID 12481088]. Although there is now firm evidence that a cytochrome p450 enzyme can catalyze the formation of DMNT the exact mechanism of enzyme action is still being investigated. For instance, it is possible that CYP82G1 may promote the direct transformation of (3S,6E)-nerolidol to DMNT with the concomittant release of but-1-en-3-one as depicted in this pathway diagram. However, this reaction is labeled a "hypothetical" because this has not been experimentally verified. Interestingly, the formation of but-1-en-3-one has not been detected in reactions using an analogous compound TMTT when CYP82G1 is expressed in yeast (see TMTT biosynthesis)[PMID 21088219]. The authors state that but-1-en-3-one may not be detected because of its high chemical reactivity. However, it is also possible that a two-step conversion may occur that includes the formation of intermediate C-13 compound (E)-geranylacetone. This compound has been detected to exist in numerous plant species such as apple and Eucalyptus falcata [PMID 20860027, 20658674]. Several researchers have examined this (3S,6E)-nerolidol to DMNT chemical conversion in different plants ( and see refs in [PMID 21088219]), but further work will be required to clarify the exact manner in which the final step of this pathway is executed.
